# External stimuli response > salinity > SOS (Salt Overly Sensitive) signalling pathway > SOS3-SOS2 signalling > protein kinase (SOS2)

Organism: Carica papaya
Source: MapMan bin assignment (PLAZA 5.0)

Genes assigned to this bin (2):
- Cpa.g.sc177.4
- Cpa.g.sc46.10

Identifier: 26.6.1.1.2
Parent bin: External stimuli response > salinity > SOS (Salt Overly Sensitive) signalling pathway > SOS3-SOS2 signalling
